S-adenosyl-L-methionine biosynthesis in Renibacterium salmoninarum ATCC 33209

Class: Amino-acid biosynthesis. Proteins placed by automatic annotation (unreviewed entries).

Sub-pathway: S-adenosyl-L-methionine from L-methionine
Step 1 of 1: methionine adenosyltransferase (EC 2.5.1.6). Genes: metK (RSal33209_1956, A9WSA1)
  L-methionine + ATP + H2O = S-adenosyl-L-methionine + phosphate + diphosphate [RHEA:21080]
